Stutzerimonas stutzeri DSM 10701

Carbohydrate-active enzymes of this genome, by CAZy family (locus or protein name [GenBank protein]).
Taxonomy ID: 1123519
Lineage: cellular organisms; Bacteria; Pseudomonadati; Pseudomonadota; Gammaproteobacteria; Pseudomonadales; Pseudomonadaceae; Stutzerimonas; Stutzerimonas stutzeri group; Stutzerimonas stutzeri subgroup; Stutzerimonas stutzeri
Glycoside Hydrolases (GH) in 34 proteins; GlycosylTransferases (GT) in 36 proteins; Polysaccharide Lyases (PL) in 1 proteins; Carbohydrate Esterases (CE) in 2 proteins; Carbohydrate-Binding Modules (CBM) in 6 proteins

GH1
  PSJM300_00325 [AFN76149.1]
GH3
  PSJM300_06810 [AFN77436.1]
  PSJM300_13275 [AFN78717.1]
GH5
  PSJM300_05285 [AFN77131.1]
  PSJM300_05415 [AFN77157.1]
  PSJM300_05430 [AFN77160.1]
  PSJM300_08325 [AFN77733.1]
  PSJM300_08835 [AFN77835.1]
GH13
  PSJM300_09565 [AFN77979.1]
  PSJM300_00265 [AFN76137.1]
  PSJM300_02370 [AFN76554.1]
  PSJM300_02375 [AFN76555.1]
  PSJM300_07845 (MalS) [AFN77639.1]
  PSJM300_07870 [AFN77644.1]
  PSJM300_09560 [AFN77978.1]
  PSJM300_09650 [AFN77996.1]
  PSJM300_09660 [AFN77998.1]
GH23
  PSJM300_05620 [AFN77198.1]
  PSJM300_01050 [AFN76292.1]
  PSJM300_07260 [AFN77526.1]
  PSJM300_08360 [AFN77740.1]
  PSJM300_11560 [AFN78376.1]
GH23+CBM50+CBM50+CBM50
  PSJM300_10230 [AFN78112.1]
GH37
  PSJM300_01965 [AFN76473.1]
GH39
  PSJM300_06875 [AFN77449.1]
GH73
  PSJM300_06380 (FlgJ) [AFN77350.1]
GH77
  PSJM300_09655 [AFN77997.1]
GH103
  PSJM300_17160 [AFN79487.1]
  PSJM300_17195 [AFN79494.1]
GH186
  PSJM300_13280 (MdoG) [AFN78718.1]
GHnc
  PSJM300_12760 [AFN78614.1]
  PSJM300_17190 [AFN79493.1]
GT2
  PSJM300_05405 [AFN77155.1]
  PSJM300_02180 [AFN76516.1]
  PSJM300_02190 [AFN76518.1]
  PSJM300_02825 [AFN76643.1]
  PSJM300_06850 [AFN77444.1]
  PSJM300_06905 [AFN77455.1]
  PSJM300_08315 [AFN77731.1]
  PSJM300_13285 [AFN78719.1]
  PSJM300_13390 [AFN78740.1]
  PSJM300_08780 [AFN77824.1]
GT4
  PSJM300_05510 [AFN77176.1]
  PSJM300_00315 [AFN76147.1]
  PSJM300_02150 [AFN76510.1]
  PSJM300_02185 [AFN76517.1]
  PSJM300_06865 [AFN77447.1]
  PSJM300_06870 [AFN77448.1]
  PSJM300_06885 [AFN77451.1]
  PSJM300_08100 (fragment) [AFN77688.1]
GT5
  PSJM300_09665 (GlgA) [AFN77999.1]
GT9
  PSJM300_02140 [AFN76508.1]
  PSJM300_02145 [AFN76509.1]
GT19
  PSJM300_13930 (LpxB) [AFN78848.1]
GT20
  PSJM300_14940 [AFN79050.1]
GT26
  PSJM300_08310 [AFN77730.1]
  PSJM300_05420 (fragment) [AFN77158.1]
GT28
  PSJM300_04130 (MurG) [AFN76904.1]
GT30
  PSJM300_02225 [AFN76525.1]
GT35
  PSJM300_17980 [AFN79649.1]
GT51
  PSJM300_01520 (MtgA) [AFN76384.1]
  PSJM300_02700 [AFN76618.1]
  PSJM300_04295 [AFN76935.1]
GT104
  PSJM300_06125 [AFN77299.1]
GT119
  PSJM300_04125 [AFN76903.1]
  PSJM300_17200 [AFN79495.1]
GT121
  PSJM300_02195 [AFN76519.1]
GTnc
  PSJM300_08085 (fragment) [AFN77685.1]
PL12
  PSJM300_08095 [AFN77687.1]
CE4
  PSJM300_14355 [AFN78933.1]
CE11
  PSJM300_04160 (LpxC) [AFN76910.1]
CBM48+GH13
  PSJM300_09640 [AFN77994.1]
CBM50
  PSJM300_00220 [AFN76128.1]
  PSJM300_13825 [AFN78827.1]
  PSJM300_15735 [AFN79207.1]
CBMnc+GH13
  PSJM300_09570 [AFN77980.1]